Tetrahydrofolylpolyglutamate biosynthesis in Strix occidentalis caurina

Class: Cofactor biosynthesis. Proteins placed by automatic annotation (unreviewed entries).

Other members. Genes: ENSSOCG00000017368.1 (A0A8D0G2G0)
